D-xylose degradation in Rasamsonia emersonii CBS 393.64

Class: Carbohydrate metabolism. Proteins placed by automatic annotation (unreviewed entries).

Member: D-xylose reductase (NADH) (EC 1.1.1.430); D-xylose reductase [NAD(P)H] (EC 1.1.1.307); D-xylose reductase (NADPH) (EC 1.1.1.431). Genes: T310_0890 (A0A0F4Z3U8)
  xylitol + NAD(+) = D-xylose + NADH + H(+) [RHEA:27441]
  xylitol + NADP(+) = D-xylose + NADPH + H(+) [RHEA:27445]
